Histidine metabolism in Catenovulum agarivorans YM01
Subsystem of EMBL GEMs Catenovulum agarivorans YM01, a genome-scale metabolic model of Catenovulum agarivorans YM01. It holds 11 reactions and 10 genes.
The model file names no subsystems; reactions are grouped by the subsystem or pathway that their identifiers have in BiGG, VMH, KEGG or MetaCyc, so a group may be only a fragment of its pathway.

1. Allantoate amidinohydrolase  reversible, EC 3.5.3.4
   Allantoate + H2O ⇌ (-)-Ureidoglycolate + Urea  (cytosol)

2. Phosphoribosylpyrophosphate synthetase, EC 2.7.6.1
   ATP + Alpha-D-Ribose 5-phosphate ⇌ AMP + H+ + 5-Phospho-alpha-D-ribose 1-diphosphate  (cytosol)
   Genes: WP_016954837.1

3. ATP phosphoribosyltransferase, EC 2.4.2.17
   ATP + 5-Phospho-alpha-D-ribose 1-diphosphate → Diphosphate + 1-(5-Phosphoribosyl)-ATP  (cytosol)

4. Phosphoribosyl-ATP pyrophosphatase, EC 3.6.1.31
   H2O + 1-(5-Phosphoribosyl)-ATP → H+ + Diphosphate + 1-(5-Phosphoribosyl)-AMP  (cytosol)
   Genes: WP_016955974.1

5. Phosphoribosyl-AMP cyclohydrolase, EC 3.5.4.19
   H2O + 1-(5-Phosphoribosyl)-AMP → 1-(5-Phosphoribosyl)-5-[(5-phosphoribosylamino)methylideneamino]imidazole-4-carboxamide  (cytosol)
   Genes: WP_016955974.1

6. 1-(5-phosphoribosyl)-5-[(5-phosphoribosylamino)methylideneamino)imidazole-4-carboxamide isomerase, EC 5.3.1.16
   1-(5-Phosphoribosyl)-5-[(5-phosphoribosylamino)methylideneamino]imidazole-4-carboxamide ⇌ 5-[(5-phospho-1-deoxyribulos-1-ylamino)methylideneamino]-1-(5-phosphoribosyl)imidazole-4-carboxamide  (cytosol)
   Genes: WP_016954142.1 or WP_016955976.1

7. Imidazole-glycerol-3-phosphate synthase, EC 4.1.3.-
   L-Glutamine + 5-[(5-phospho-1-deoxyribulos-1-ylamino)methylideneamino]-1-(5-phosphoribosyl)imidazole-4-carboxamide → 5-Amino-1-(5-Phospho-D-ribosyl)imidazole-4-carboxamide + D-erythro-1-(Imidazol-4-yl)glycerol 3-phosphate + L-Glutamate + H+  (cytosol)
   Genes: WP_016955975.1 and WP_016955977.1

8. Imidazoleglycerol-phosphate dehydratase, EC 4.2.1.19
   D-erythro-1-(Imidazol-4-yl)glycerol 3-phosphate → H2O + 3-(Imidazol-4-yl)-2-oxopropyl phosphate  (cytosol)
   Genes: WP_016955978.1

9. Histidinol-phosphate transaminase, EC 2.6.1.9
   L-Glutamate + 3-(Imidazol-4-yl)-2-oxopropyl phosphate → 2-Oxoglutarate + L-Histidinol phosphate  (cytosol)
   Genes: WP_016955979.1 or WP_016957396.1

10. Histidinol-phosphatase, EC 3.1.3.15
   H2O + L-Histidinol phosphate → L-Histidinol + Phosphate  (cytosol)
   Genes: WP_016955978.1

11. Histidinol dehydrogenase, EC 1.1.1.23
   H2O + L-Histidinol + 2 NAD+ → 3 H+ + L-Histidine + 2 NADH  (cytosol)
   Genes: WP_016955980.1